A KEGG organism pathway
Organism: Tyto alba (Barn owl) (Eukaryotes > Animals > Birds > Strigiformes)
The steps and any description are KEGG's general ones. This genome's genes are matched to them by orthology.

## Reactions
* Phenylpyruvate <=> L-Phenylalanine. L-Phenylalanine + 2-Oxoglutarate <=> Phenylpyruvate + L-Glutamate (R00694, EC 2.6.1.1, 2.6.1.5). Catalysed by tyrosine aminotransferase: TAT (104367955); aspartate aminotransferase, cytoplasmic: GOT1 (104365539); aspartate aminotransferase, mitochondrial: GOT2 (104362902).
* Phenylpyruvate => 2-Hydroxyphenylacetate. Phenylpyruvate + Oxygen <=> 2-Hydroxyphenylacetate + CO2 (R01372, EC 1.13.11.27). Catalysed by 4-hydroxyphenylpyruvate dioxygenase: HPD (104358119).
* Phenylacetaldehyde <=> Phenylacetic acid. Phenylacetaldehyde + NAD+ + H2O <=> Phenylacetic acid + NADH + H+ (R02536, EC 1.2.1.5). Catalysed by aldehyde dehydrogenase (NAD(P)+): ALDH3B1 (104367834), 116961870.
* Phenylacetaldehyde <=> Phenylacetic acid. Phenylacetaldehyde + NADP+ + H2O <=> Phenylacetic acid + NADPH + H+ (R02537, EC 1.2.1.5). Catalysed by aldehyde dehydrogenase (NAD(P)+): ALDH3B1, 116961870.
* Phenylpyruvate <=> 2-Hydroxy-3-phenylpropenoate (R01378, EC 5.3.2.1). Catalysed by phenylpyruvate tautomerase: 104367661.
* L-Phenylalanine => Phenylpyruvate. L-Phenylalanine + H2O + Oxygen <=> Phenylpyruvate + Ammonia + Hydrogen peroxide (R00689, EC 1.4.3.2). Catalysed by L-amino-acid oxidase: IL4I1 (104364431).
* L-Phenylalanine => Phenethylamine. L-Phenylalanine <=> Phenethylamine + CO2 (R00699, EC 4.1.1.28). Catalysed by aromatic-L-amino-acid/L-tryptophan decarboxylase: DDC (104359894).
* Phenethylamine <=> Phenylacetaldehyde. Phenethylamine + Oxygen + H2O <=> Phenylacetaldehyde + Ammonia + Hydrogen peroxide (R02613, EC 1.4.3.21, 1.4.3.4). Catalysed by monoamine oxidase: 104364021, 104364022; primary-amine oxidase: 104356972, 116959951.
* L-Phenylalanine => L-Tyrosine. Tetrahydrobiopterin + L-Phenylalanine + Oxygen <=> Dihydrobiopterin + L-Tyrosine + H2O (R01795, EC 1.14.16.1). Catalysed by phenylalanine-4-hydroxylase: 104367747.

The pathway described above: Phenylalanine metabolism - Tyto alba (Barn owl)
KEGG pathway tala00360
Class: Metabolism > Amino acid metabolism
